IMP biosynthesis via salvage pathway in Verticillium dahliae VdLs.17

Class: Purine metabolism. Proteins placed by automatic annotation (unreviewed entries).

Other members. Genes: VDAG_08850 (G2XFB8)
